# D-Amino acid metabolism - Psychrosphaera ytuae
KEGG pathway psym00470
Organism: Psychrosphaera ytuae (Prokaryotes > Bacteria > other Gammaproteobacteria > Psychrosphaera)
The steps and any description are KEGG's general ones. This genome's genes are matched to them by orthology.
Class: Metabolism > Metabolism of other amino acids

Reactions
* D-Ornithine <=> 5-Amino-2-oxopentanoic acid. D-Ornithine + 2-Oxo acid <=> 5-Amino-2-oxopentanoic acid + D-Amino acid (R02459, EC 2.6.1.21). Catalysed by D-alanine transaminase: J1N51_06030.
* D-Arginine <=> 5-Guanidino-2-oxopentanoate. D-Arginine + 2-Oxo acid <=> 5-Guanidino-2-oxopentanoate + D-Amino acid (R02924, EC 2.6.1.21). Catalysed by D-alanine transaminase: J1N51_06030.
* L-Alanine <=> D-Alanine (R00401, EC 5.1.1.1). Catalysed by alanine racemase: alr (J1N51_10770).
* D-Alanine <=> Pyruvate. D-Alanine + 2-Oxoglutarate <=> Pyruvate + D-Glutamate (R01148, EC 2.6.1.21). Catalysed by D-alanine transaminase: J1N51_06030.
* D-Alanine => D-Alanyl-D-alanine. ATP + 2 D-Alanine <=> ADP + Orthophosphate + D-Alanyl-D-alanine (R01150, EC 6.3.2.4). Catalysed by D-alanine-D-alanine ligase: J1N51_06495.
* D-Alanine <=> Pyruvate. D-Amino acid + Pyruvate <=> 2-Oxo acid + D-Alanine (R01344, EC 2.6.1.21). Catalysed by D-alanine transaminase: J1N51_06030.
* D-Glutamine => D-Glutamate. D-Glutamine + H2O <=> D-Glutamate + Ammonia (R01579, EC 3.5.1.2). Catalysed by glutaminase: J1N51_04225.
* D-Glutamate => UDP-N-acetylmuramoyl-L-alanyl-D-glutamate. ATP + UDP-N-acetylmuramoyl-L-alanine + D-Glutamate <=> ADP + Orthophosphate + UDP-N-acetylmuramoyl-L-alanyl-D-glutamate (R02783, EC 6.3.2.9). Catalysed by UDP-N-acetylmuramoylalanine--D-glutamate ligase: murD (J1N51_06515).
* D-Phenylalanine <=> Phenylpyruvate. D-Phenylalanine + 2-Oxoglutarate <=> Phenylpyruvate + D-Glutamate (R01582, EC 2.6.1.21). Catalysed by D-alanine transaminase: J1N51_06030.
* LL-2,6-Diaminoheptanedioate <=> meso-2,6-Diaminoheptanedioate (R02735, EC 5.1.1.7). Catalysed by diaminopimelate epimerase: dapF (J1N51_08040).
* meso-2,6-Diaminoheptanedioate => L-Lysine. meso-2,6-Diaminoheptanedioate <=> L-Lysine + CO2 (R00451, EC 4.1.1.20). Catalysed by diaminopimelate decarboxylase: lysA (J1N51_08045).
* D-Lysine => 6-Amino-2-oxohexanoate. D-Lysine + 2-Oxo acid <=> 6-Amino-2-oxohexanoate + D-Amino acid (R02851, EC 2.6.1.21). Catalysed by D-alanine transaminase: J1N51_06030.
